MapMan bin: Protein homeostasis > proteolysis > serine-type peptidase activities > S9-class plastidial glutamyl peptidase (CGEP)
Species: Saccharum spontaneum
Database: MapMan bin assignment (PLAZA 5.0)
Identifier: 19.4.2.10
Parent bin: Protein homeostasis > proteolysis > serine-type peptidase activities

Genes assigned to this bin (2):
- Sspon.03G0004750-1A
- Sspon.02G0000570-1A
